DUMP biosynthesis in Paenimyroides baculatum

Class: Pyrimidine metabolism. Proteins placed by automatic annotation (unreviewed entries).

Sub-pathway: dUMP from dCTP (dUTP route)
Step 2 of 2: dUTP diphosphatase (EC 3.6.1.23). Genes: dut (F0460_10205, A0A5M6CFX6)
  dUTP + H2O = dUMP + diphosphate + H(+) [RHEA:10248]
